A KEGG organism pathway
Organism: Arabidopsis thaliana (thale cress) (Eukaryotes > Plants > Eudicots > Mustard family)

[Reaction sequence 1]
1. Acetyl-CoA + Oxaloacetate <=> Citrate. Citrate + CoA <=> Acetyl-CoA + H2O + Oxaloacetate (R00351, EC 2.3.3.1). Catalysed by citrate synthase: CSY3 (AT2G42790), ATCS (AT2G44350), CSY1 (AT3G58740), CSY2 (AT3G58750), CSY5 (AT3G60100).
2. Citrate <=> Isocitrate. Citrate <=> cis-Aconitate + H2O (R01325, EC 4.2.1.3). Catalysed by aconitate hydratase: ACO3 (AT2G05710), ACO2 (AT4G26970), ACO1 (AT4G35830). Then: Isocitrate <=> cis-Aconitate + H2O (R01900, EC 4.2.1.3). Catalysed by aconitate hydratase: ACO3, ACO2, ACO1. Alternatively: Citrate <=> Isocitrate (R01324, EC 4.2.1.3). Catalysed by aconitate hydratase: ACO3, ACO2, ACO1.
3. Isocitrate => 2-Oxoglutarate. Isocitrate + NADP+ <=> Oxalosuccinate + NADPH + H+ (R01899, EC 1.1.1.42). Catalysed by isocitrate dehydrogenase: ICDH (AT1G54340), cICDH (AT1G65930), AT5G14590. Then: Oxalosuccinate <=> 2-Oxoglutarate + CO2 (R00268, EC 1.1.1.42). Catalysed by isocitrate dehydrogenase: ICDH, cICDH, AT5G14590. Alternatively: Isocitrate + NADP+ <=> 2-Oxoglutarate + CO2 + NADPH + H+ (R00267, EC 1.1.1.42). Catalysed by isocitrate dehydrogenase: ICDH, cICDH, AT5G14590. Alternatively: Isocitrate + NAD+ <=> 2-Oxoglutarate + CO2 + NADH + H+ (R00709, EC 1.1.1.41). Catalysed by isocitrate dehydrogenase (NAD+): IDH-IV (AT1G32480), IDH2 (AT2G17130), IDH-VI (AT3G09810), IDH1 (AT4G35260), IDH-III (AT4G35650), IDH-V (AT5G03290).
4. 2-Oxoglutarate + Enzyme N6-(lipoyl)lysine => [Dihydrolipoyllysine-residue succinyltransferase] S-succinyldihydrolipoyllysine. 2-Oxoglutarate + Thiamin diphosphate <=> 3-Carboxy-1-hydroxypropyl-ThPP + CO2 (R00621, EC 1.2.4.2). Catalysed by 2-oxoglutarate dehydrogenase E1 component: AT3G55410, AT5G65750. Then: 3-Carboxy-1-hydroxypropyl-ThPP + Enzyme N6-(lipoyl)lysine <=> [Dihydrolipoyllysine-residue succinyltransferase] S-succinyldihydrolipoyllysine + Thiamin diphosphate (R03316, EC 1.2.4.2). Catalysed by 2-oxoglutarate dehydrogenase E1 component: AT3G55410, AT5G65750. Alternatively: 2-Oxoglutarate + Enzyme N6-(lipoyl)lysine <=> [Dihydrolipoyllysine-residue succinyltransferase] S-succinyldihydrolipoyllysine + CO2 (R01700, EC 1.2.4.2). Catalysed by 2-oxoglutarate dehydrogenase E1 component: AT3G55410, AT5G65750.
5. [Dihydrolipoyllysine-residue succinyltransferase] S-succinyldihydrolipoyllysine <=> Succinyl-CoA + Enzyme N6-(dihydrolipoyl)lysine. Succinyl-CoA + Enzyme N6-(dihydrolipoyl)lysine <=> CoA + [Dihydrolipoyllysine-residue succinyltransferase] S-succinyldihydrolipoyllysine (R02570, EC 2.3.1.61). Catalysed by 2-oxoglutarate dehydrogenase E2 component (dihydrolipoamide succinyltransferase): AT4G26910, AT5G55070.
6. Enzyme N6-(dihydrolipoyl)lysine <=> Enzyme N6-(lipoyl)lysine. Enzyme N6-(dihydrolipoyl)lysine + NAD+ <=> Enzyme N6-(lipoyl)lysine + NADH + H+ (R07618, EC 1.8.1.4). Catalysed by dihydrolipoyl dehydrogenase: mtLPD1 (AT1G48030), LPD1 (AT3G16950), mtLPD2 (AT3G17240), AT4G16155.
7. Succinyl-CoA <=> Succinate. GTP + Succinate + CoA <=> GDP + Orthophosphate + Succinyl-CoA (R00432, EC 6.2.1.4). Catalysed by succinyl-CoA synthetase alpha subunit: AT5G08300, AT5G23250; succinyl-CoA synthetase beta subunit: AT2G20420. Alternatively: ITP + Succinate + CoA <=> IDP + Orthophosphate + Succinyl-CoA (R00727, EC 6.2.1.4). Catalysed by succinyl-CoA synthetase alpha subunit: AT5G08300, AT5G23250; succinyl-CoA synthetase beta subunit: AT2G20420.
8. Succinate <=> Fumarate. Quinone + Succinate <=> Hydroquinone + Fumarate (R02164, EC 1.3.5.1). Catalysed by succinate dehydrogenase (ubiquinone) flavoprotein subunit: SDH1-2 (AT2G18450), SDH1-1 (AT5G66760); succinate dehydrogenase (ubiquinone) iron-sulfur subunit: SDH2-1 (AT3G27380), SDH2-2 (AT5G40650), SDH2-3 (AT5G65165); succinate dehydrogenase (ubiquinone) cytochrome b560 subunit: SDH3-2 (AT4G32210), SDH3-1 (AT5G09600); succinate dehydrogenase (ubiquinone) subunit 4: SDH4 (AT2G46505).
9. Fumarate <=> (S)-Malate. (S)-Malate <=> Fumarate + H2O (R01082, EC 4.2.1.2). Catalysed by fumarate hydratase, class II: FUM1 (AT2G47510), FUM2 (AT5G50950).
10. (S)-Malate <=> Oxaloacetate. (S)-Malate + NAD+ <=> Oxaloacetate + NADH + H+ (R00342, EC 1.1.1.37). Catalysed by malate dehydrogenase: c-NAD-MDH1 (AT1G04410), c-NAD-MDH2 (AT5G43330), c-NAD-MDH3 (AT5G56720); malate dehydrogenase: mMDH1 (AT1G53240), PMDH1 (AT2G22780), mMDH2 (AT3G15020), MDH (AT3G47520), PMDH2 (AT5G09660).

[Reaction sequence 2]
1. Pyruvate + Thiamin diphosphate => 2-(alpha-Hydroxyethyl)thiamine diphosphate. Pyruvate + Thiamin diphosphate <=> 2-(alpha-Hydroxyethyl)thiamine diphosphate + CO2 (R00014, EC 1.2.4.1). Catalysed by pyruvate dehydrogenase E1 component subunit alpha: PDH-E1_ALPHA (AT1G01090), IAR4 (AT1G24180), E1_ALPHA (AT1G59900); pyruvate dehydrogenase E1 component subunit beta: PDH-E1_BETA (AT1G30120), AT2G34590, MAB1 (AT5G50850).
2. 2-(alpha-Hydroxyethyl)thiamine diphosphate + Enzyme N6-(lipoyl)lysine <=> [Dihydrolipoyllysine-residue acetyltransferase] S-acetyldihydrolipoyllysine + Thiamin diphosphate (R03270, EC 1.2.4.1). Catalysed by pyruvate dehydrogenase E1 component subunit alpha: PDH-E1_ALPHA, IAR4, E1_ALPHA; pyruvate dehydrogenase E1 component subunit beta: PDH-E1_BETA, AT2G34590, MAB1.
3. [Dihydrolipoyllysine-residue acetyltransferase] S-acetyldihydrolipoyllysine <=> Acetyl-CoA + Enzyme N6-(dihydrolipoyl)lysine. Acetyl-CoA + Enzyme N6-(dihydrolipoyl)lysine <=> CoA + [Dihydrolipoyllysine-residue acetyltransferase] S-acetyldihydrolipoyllysine (R02569, EC 2.3.1.12). Catalysed by pyruvate dehydrogenase E2 component (dihydrolipoyllysine-residue acetyltransferase): EMB3003 (AT1G34430), AT1G54220, AT3G13930, LTA2 (AT3G25860), LTA3 (AT3G52200).
- Alternative to steps 1-3: Pyruvate => Acetyl-CoA. Pyruvate + CoA + NAD+ <=> Acetyl-CoA + CO2 + NADH + H+ (R00209, EC 1.2.1.104). Catalysed by pyruvate dehydrogenase E1 component subunit alpha: PDH-E1_ALPHA, IAR4, E1_ALPHA; pyruvate dehydrogenase E1 component subunit beta: PDH-E1_BETA, AT2G34590, MAB1; dihydrolipoyl dehydrogenase: mtLPD1, LPD1, mtLPD2, AT4G16155; pyruvate dehydrogenase E2 component (dihydrolipoyllysine-residue acetyltransferase): EMB3003, AT1G54220, AT3G13930, LTA2, LTA3.
4. Enzyme N6-(dihydrolipoyl)lysine <=> Enzyme N6-(lipoyl)lysine. Reaction R07618 (mtLPD1, LPD1, mtLPD2, AT4G16155), as in step 6 of reaction sequence 1.

[Further reactions]
- Acetyl-CoA + Oxaloacetate <=> Citrate. ATP + Citrate + CoA <=> ADP + Orthophosphate + Acetyl-CoA + Oxaloacetate (R00352, EC 2.3.3.8). Catalysed by ATP citrate (pro-S)-lyase: ACLA-3 (AT1G09430), ACLA-1 (AT1G10670), ACLA-2 (AT1G60810), ACLB-1 (AT3G06650), ACLB-2 (AT5G49460).
- Oxaloacetate => Phosphoenolpyruvate. ATP + Oxaloacetate <=> ADP + Phosphoenolpyruvate + CO2 (R00341, EC 4.1.1.49). Catalysed by phosphoenolpyruvate carboxykinase (ATP): PCK1 (AT4G37870), PCK2 (AT5G65690).

Name of this pathway: Citrate cycle (TCA cycle) - Arabidopsis thaliana (thale cress)
KEGG pathway ath00020
Class: Metabolism > Carbohydrate metabolism

The citrate cycle (TCA cycle, Krebs cycle) is an important aerobic pathway for the final steps of the oxidation of carbohydrates and fatty acids. The cycle starts with acetyl-CoA, the activated form of acetate, derived from glycolysis and pyruvate oxidation for carbohydrates and from beta oxidation of fatty acids. The two-carbon acetyl group in acetyl-CoA is transferred to the four-carbon compound of oxaloacetate to form the six-carbon compound of citrate. In a series of reactions two carbons in citrate are oxidized to CO2 and the reaction pathway supplies NADH for use in the oxidative phosphorylation and other metabolic processes. The pathway also supplies important precursor metabolites including 2-oxoglutarate. At the end of the cycle the remaining four-carbon part is transformed back to oxaloacetate. According to the genome sequence data, many organisms seem to lack genes for the full cycle, but contain genes for specific segments.

[Modules complete in this genome]
- Citrate cycle, first carbon oxidation, oxaloacetate => 2-oxoglutarate (M00010)
- Citrate cycle, second carbon oxidation, 2-oxoglutarate => oxaloacetate (M00011)
- Gluconeogenesis, oxaloacetate => fructose-6P (M00003)
- Citrate cycle (TCA cycle, Krebs cycle) (M00009)
- Pyruvate oxidation, pyruvate => acetyl-CoA (M00307)
